Glutamine biosynthesis in Tuwongella immobilis

Genome GCF_901538355.1 (Planctomycetota); 5 of 6 orthologous groups present.

- GdhA, Glutamate dehydrogenase (COG0334; EC 1.4.1.2;EC 1.4.1.4): GMBLW1_RS19230 (WP_232056285.1, 432 aa)
  L-glutamate + NAD(+) + H2O = 2-oxoglutarate + NH4(+) + NADH + H(+); L-glutamate + NADP(+) + H2O = 2-oxoglutarate + NH4(+) + NADPH + H(+)
- GlnA, Glutamine synthetase (COG0174; EC 6.3.1.2): GMBLW1_RS15280 (WP_162658820.1, 471 aa)
  L-glutamate + NH4(+) + ATP = L-glutamine + ADP + phosphate + H(+)
- GltB1, Glutamate synthase domain 1 (COG0067; EC 1.4.1.13): GMBLW1_RS21535 (WP_162659942.1, 1576 aa)
  2 L-glutamate + NADP(+) = L-glutamine + 2-oxoglutarate + NADPH + H(+)
- GltB2, Glutamate synthase domain 2 (COG0069; EC 1.4.1.13): GMBLW1_RS21535 (WP_162659942.1, 1576 aa)
  2 L-glutamate + NADP(+) = L-glutamine + 2-oxoglutarate + NADPH + H(+)
- GltB3, Glutamate synthase domain 3 (COG0070; EC 1.4.1.13): GMBLW1_RS21535 (WP_162659942.1, 1576 aa)
  2 L-glutamate + NADP(+) = L-glutamine + 2-oxoglutarate + NADPH + H(+)
Not found in this genome: GltD (COG0493)
